Pathway: MAPK signaling pathway - Hemicordylus capensis (graceful crag lizard)
KEGG pathway hcg04010
Organism: Hemicordylus capensis (graceful crag lizard) (Eukaryotes > Animals > Reptiles > Squamata)
Projected from a reference pathway through KEGG orthologs, so not all of it need apply to this organism.
Class: Environmental Information Processing > Signal transduction

The mitogen-activated protein kinase (MAPK) cascade is a highly conserved module that is involved in various cellular functions, including cell proliferation, differentiation and migration. Mammals express at least four distinctly regulated groups of MAPKs, extracellular signal-related kinases (ERK)-1/2, Jun amino-terminal kinases (JNK1/2/3), p38 proteins (p38alpha/beta/gamma/delta) and ERK5, that are activated by specific MAPKKs: MEK1/2 for ERK1/2, MKK3/6 for the p38, MKK4/7 (JNKK1/2) for the JNKs, and MEK5 for ERK5. Each MAPKK, however, can be activated by more than one MAPKKK, increasing the complexity and diversity of MAPK signalling. Presumably each MAPKKK confers responsiveness to distinct stimuli. For example, activation of ERK1/2 by growth factors depends on the MAPKKK c-Raf, but other MAPKKKs may activate ERK1/2 in response to pro-inflammatory stimuli.

Interactions and regulation (reference wiring, genes placed by orthology)
  3',5'-Cyclic AMP activates RAPGEF2 and PRKACB/PRKACA.
  RAPGEF2 activates HRAS group (HRAS, KRAS, NRAS, RRAS, RRAS2, MRAS, 128330371 [KRAS]).
  HRAS group activates BRAF, RAF1 and ARAF.
  HRAS group is linked to MAP3K1 (relation type not given).
  ARAF activates MAP2K1 and MAP2K2 by phosphorylation.
  MAP2K2 phosphorylates MAPK3/MAPK1.
  MAPK3/MAPK1 binds LAMTOR3.
  MAPK3/MAPK1 phosphorylates 128330410 [MAPT], STMN1, PLA2G4A group (PLA2G4A, PLA2G4F, 128328891 [PLA2G4], 128328892 [PLA2G4], 128331637 [PLA2G4], 128335058 [PLA2G4], 128339324 [PLA2G4], 128339361 [PLA2G4], 128339410 [PLA2G4], 128340804 [PLA2G4], 128340805 [PLA2G4], 128340806 [PLA2G4], 128352414 [PLA2G4], 128352626 [PLA2G4]), MKNK1/MKNK2, RPS6KA1 group (RPS6KA1, RPS6KA6, RPS6KA2, RPS6KA3), ELK1, ELK4 and the complex of MYC + MAX.
  LAMTOR3 binds MAP2K1 and MAP2K2.
  MAP2K1 phosphorylates MAPK3/MAPK1.
  RPS6KA1 group phosphorylates ATF4.
  MKNK1/MKNK2 phosphorylates ATF4.
  RAF1 phosphorylates MAP2K1 and MAP2K2.
  BRAF phosphorylates MAP2K1 and MAP2K2.
  MAP3K1 phosphorylates CHUK/IKBKB/IKBKG, MAP2K4, MAP2K1 and MAP2K2.
  CHUK/IKBKB/IKBKG acts indirectly on NFKB1 group (NFKB1, NFKB2, RELA, RELB).
  MAP2K4 binds MAPK8IP3, CRK/CRKL/128329184 [CRK], FLNA and ARRB2/ARRB1.
  MAP2K4 phosphorylates MAPK10/MAPK9/MAPK8.
  MAPK8IP3 binds MAP3K1.
  MAPK10/MAPK9/MAPK8 binds MAPK8IP3 and CRK/CRKL/128329184 [CRK].
  MAPK10/MAPK9/MAPK8 phosphorylates JUN/FOS, JUND, ELK1 and 128331404 [TP53]/128331417 [TP53].
  MAPK10/MAPK9/MAPK8 inhibits NFATC1 and NFATC3 by phosphorylation.
  PRKACB/PRKACA phosphorylates RAP1A/RAP1B.
  RAP1A/RAP1B activates BRAF.
  Diacylglycerol activates PRKCA/PRKCB/PRKCG and PRKACB/PRKACA.
  PRKCA/PRKCB/PRKCG phosphorylates HRAS group and RAF1.
  CACNA1A group (CACNA1A, CACNA1B, CACNA1C, CACNA1D, CACNA1E, CACNA1F, CACNA1G, CACNA1H, CACNA1I, CACNA1S, CACNA2D1, CACNA2D2, CACNA2D3, CACNA2D4, CACNB1, CACNB2, CACNB3, CACNB4, CACNG1, CACNG2, CACNG3, CACNG4, CACNG5, CACNG6, CACNG7, CACNG8) is linked to RASGRF1/RASGRF2 and RASGRP1 group (RASGRP1, RASGRP2, RASGRP3, RASGRP4) via Calcium cation.
  RASGRP1 group activates HRAS group.
  RASGRF1/RASGRF2 activates HRAS group.
  EGF group (EGF, EREG, AREG, FGF1, FGF2, FGF6, FGF5, FGF20, FGF3, FGF7, FGF16, FGF4, FGF18, FGF22, FGF10, FGF8, FGF9, FGF19, FGF23, NGF, BDNF, NTF3, NTF4, INS, IGF1, IGF2, PDGFA, PDGFB, PDGFC, PDGFD, KITLG, VEGFB, VEGFA, PGF, VEGFC, VEGFD, HGF, ANGPT1, ANGPT2, ANGPT4, EFNA3, EFNA4, EFNA1, EFNA2, EFNA5, GDNF, NRTN, ARTN, 128326862 [FGF], 128332457 [PGF], 128332903 [ANGPT2]) activates EGFR group (EGFR, ERBB2, ERBB3, ERBB4, FGFR1, FGFR2, FGFR3, FGFR4, NGFR, NTRK1, NTRK2, INSR, IGF1R, PDGFRA, PDGFRB, CSF1R, KIT, FLT3, FLT1, FLT4, KDR, MET, TEK, EPHA2, RET, 128328711 [NGFR], 128335359 [FLT1]).
  GNA12/GNG12/128328275 [GNG12] activates RASA2.
  RASA2 inhibits HRAS group.
  SOS1/SOS2 binds GRB2.
  SOS1/SOS2 activates HRAS group.
  GRB2 binds EGFR group.
  NF1/128347668 [NF1] inhibits HRAS group.
  RASA1 inhibits HRAS group.
  PTPRR group (PTPRR, PTPN5, PTPN7, DUSP3) inhibits MAPK3/MAPK1 by dephosphorylation.
  DUSP1 group (DUSP1, DUSP16, DUSP2, DUSP8, DUSP4, DUSP7, DUSP5, DUSP6, DUSP9, DUSP10) inhibits MAPK3/MAPK1 by dephosphorylation.
  HSPA8 group (HSPA8, 128332898 [HSPA1_6_8], 128337151 [HSPA1_6_8], 128337152 [HSPA1_6_8]) inhibits MAPK10/MAPK9/MAPK8.
  PPP3CA group (PPP3CA, PPP3CC, PPP3CB, PPP3R1) dephosphorylates NFATC1 and NFATC3.
  The complex of SRF + ELK4 + ELK1 induces expression of FOS.
  SRF binds ELK1 and ELK4.
  RAC1 group (RAC1, CDC42, RAC2, RAC3, 128343025 [RAC1]) activates MAP3K1 and PAK1/PAK2.
  PAK1/PAK2 phosphorylates MAP3K2/MAP3K3/128331714 [MAP3K3].
  NRK/MAP4K4 phosphorylates MAP3K1.
  MAP4K3 phosphorylates MAP3K1.
  MAP3K9/MAP3K10/MAP3K21 phosphorylates MAP2K7.
  MAP2K7 binds MAPK8IP3.
  MAP2K7 phosphorylates MAPK10/MAPK9/MAPK8.
  MAP3K8 phosphorylates MAP3K14, CHUK/IKBKB/IKBKG, MAP2K1 and MAP2K2.
  MAP3K14 acts indirectly on NFKB1 group.
  MAP3K14 phosphorylates CHUK/IKBKB/IKBKG.
  PPM1A/PPM1N inhibits MAP2K3, MAP2K6, MAP2K7 and MAP2K4 by dephosphorylation.
  MAP2K6 phosphorylates MAPK13 group (MAPK13, MAPK14, MAPK11, MAPK12).
  MAPK13 group phosphorylates ATF2, ELK1, 128331404 [TP53]/128331417 [TP53], ELK4, DDIT3, MAX, MEF2C, MAPKAPK5, MAPKAPK2/MAPKAPK3, RPS6KA5/RPS6KA4 and CDC25B.
  RPS6KA5/RPS6KA4 phosphorylates ATF4.
  MAPKAPK2/MAPKAPK3 phosphorylates HSPB1 and ATF4.
  MAPKAPK5 phosphorylates HSPB1.
  MAP2K3 phosphorylates MAPK13 group.
  MAPK8IP1/MAPK8IP2 binds MAPK10/MAPK9/MAPK8, MAP2K7, MAP3K11 and MAP4K1.
  MAP4K1 phosphorylates MAP3K11.
  MAP3K11 binds MAPK8IP3.
  MAP3K11 phosphorylates MAP2K7.
  DUSP16 group (DUSP16, DUSP2, DUSP8, DUSP4, DUSP7, DUSP5, DUSP9, DUSP10) inhibits MAPK10/MAPK9/MAPK8 and MAPK13 group by dephosphorylation.
  MECOM inhibits MAPK10/MAPK9/MAPK8.
  128346024 [TNF] activates 128346030 [TNFRSF1A].
  128346030 [TNFRSF1A] is linked to TRADD (relation type not given).
  TRADD activates TRAF2/128341897 [TRAF2].
  TRADD indirectly activates CASP3.
  CASP3 activates STK4/STK3, PAK1/PAK2 and MAP3K1.
  TRAF2/128341897 [TRAF2] activates MAP4K2, MAP3K5, MAP3K1 and TAB1/128347758 [MAP3K7IP1].
  TAB1/128347758 [MAP3K7IP1] activates MAP3K7.
  MAP3K7 phosphorylates MAP3K14, CHUK/IKBKB/IKBKG, MAP2K3, MAP2K6 and NLK/128330614 [NLK].
  MAP3K5 phosphorylates MAP2K3 and MAP2K6.
  IL1B activates IL1RAP/128350855 [IL1R1].
  IL1RAP/128350855 [IL1R1] activates MYD88.
  MYD88 activates IRAK1/IRAK4.
  IRAK1/IRAK4 indirectly activates TRAF6.
  TRAF6 binds TAB1/128347758 [MAP3K7IP1].
  FASLG activates FAS.
  FAS activates DAXX.
  DAXX activates MAP3K5.
  TGFB1 group (TGFB1, TGFB2, TGFB3, 128336909 [TGFB2]) activates TGFBR2/TGFBR1/128323669 [TGFBR2].
  TGFBR2/TGFBR1/128323669 [TGFBR2] activates DAXX.
  MAP3K12/MAP3K13 phosphorylates MAP2K7.
  MAP3K20 phosphorylates MAP2K7.
  MAP3K6 phosphorylates MAP2K3 and MAP2K6.
  AKT2/AKT1/AKT3 inhibits MAP3K5 and MAP2K4 by phosphorylation.
  PTPRR group inhibits MAPK10/MAPK9/MAPK8 and MAPK13 group by dephosphorylation.
  GADD45A/GADD45B/GADD45G activates MAP3K4.
  MAP3K4 activates MAP2K3 and MAP2K6 by phosphorylation.
  TAB2 binds TRAF6.
  TAB2 activates MAP3K7.
  ECSIT binds TRAF6.
  TAOK2/TAOK1/TAOK3 activates MAP2K3 and MAP2K6 by phosphorylation.
  PPM1B inhibits MAP3K7 by dephosphorylation.
  PPP5C inhibits MAP3K5 by dephosphorylation.
  MAP2K5 phosphorylates MAPK7.
  MAPK7 phosphorylates NR4A1.

Genes
  ANGPT4 (128321942): angiopoietin-4 isoform X1 [K05467]
  NGF (128321963): beta-nerve growth factor isoform X1 [K02582]
  MAP4K3 (128322153): mitogen-activated protein kinase kinase kinase kinase 3 isoform X1 [K04406; EC 2.7.11.1]
  SOS1 (128322195): son of sevenless homolog 1 [K03099]
  PRKACB (128322263): cAMP-dependent protein kinase catalytic subunit beta isoform X1 [K04345; EC 2.7.11.11]
  STK4 (128322332): serine/threonine-protein kinase 4 isoform X1 [K04411]
  ELK4 (128322631): ETS domain-containing protein Elk-4 isoform X1 [K04376]
  MKNK1 (128323285): MAP kinase-interacting serine/threonine-protein kinase 1 isoform X1 [K04372; EC 2.7.11.1]
  CACNA1S (128323424): voltage-dependent L-type calcium channel subunit alpha-1S isoform X1 [K04857]
  CACNA1E (128323596): voltage-dependent R-type calcium channel subunit alpha-1E isoform X1 [K04852]
  128323669: TGF-beta receptor type-2-like isoform X1 [K04388; EC 2.7.11.30]
  GNG12 (128323771): guanine nucleotide-binding protein G(I)/G(S)/G(O) subunit gamma-12 [K04347]
  SOS2 (128323793): son of sevenless homolog 2 [K03099]
  ANGPT1 (128323827): angiopoietin-1 isoform X1 [K05465]
  INS (128323861): insulin [K04526]
  GADD45A (128323870): growth arrest and DNA damage-inducible protein GADD45 alpha [K04402]
  FASLG (128323970): tumor necrosis factor ligand superfamily member 6 [K04389]
  PLA2G4A (128324003): cytosolic phospholipase A2 isoform X1 [K16342; EC 3.1.1.4]
  STK3 (128324159): serine/threonine-protein kinase 3 [K04412]
  MYC (128324239): myc proto-oncogene protein isoform X1 [K04377]
  MAPK13 (128324264): mitogen-activated protein kinase 13 isoform X1 [K04441; EC 2.7.11.24]
  MAPK14 (128324265): mitogen-activated protein kinase 14 isoform X1 [K04441; EC 2.7.11.24]
  NRAS (128324461): GTPase NRas [K07828]
  PTPN7 (128324507): tyrosine-protein phosphatase non-receptor type 7 [K18019; EC 3.1.3.48]
  NFATC1 (128324514): nuclear factor of activated T-cells, cytoplasmic 1 isoform X1 [K04446]
  JUN (128324617): transcription factor Jun [K04448]
  ARTN (128324783): artemin isoform X1 [K25415]
  MAPKAPK2 (128324853): MAP kinase-activated protein kinase 2 [K04443; EC 2.7.11.1]
  RAP1A (128325184): ras-related protein Rap-1A [K04353]
  KRAS (128325732): GTPase KRas isoform X1 [K07827]
  RAC2 (128326143): ras-related C3 botulinum toxin substrate 2 isoform X1 [K07860]
  CACNA2D1 (128326240): voltage-dependent calcium channel subunit alpha-2/delta-1 isoform X1 [K04858]
  FGF23 (128326253): fibroblast growth factor 23 [K22428]
  FGF6 (128326254): fibroblast growth factor 6 [K04358]
  NFKB1 (128326333): nuclear factor NF-kappa-B p105 subunit isoform X1 [K02580]
  CACNA1I (128326355): voltage-dependent T-type calcium channel subunit alpha-1I isoform X1 [K04856]
  ATF4 (128326359): cyclic AMP-dependent transcription factor ATF-4 [K04374]
  TAB1 (128326448): TGF-beta-activated kinase 1 and MAP3K7-binding protein 1 [K04403]
  DUSP16 (128326455): dual specificity protein phosphatase 16 [K04459; EC 3.1.3.16, 3.1.3.48]
  CASP3 (128326507): caspase-3 [K02187; EC 3.4.22.56]
  PDGFC (128326545): platelet-derived growth factor C isoform X1 [K05450]
  MAPK10 (128326605): mitogen-activated protein kinase 10 isoform X1 [K04440; EC 2.7.11.24]
  PPP3CA (128326702): protein phosphatase 3 catalytic subunit alpha isoform X1 [K04348; EC 3.1.3.16]
  MET (128326781): hepatocyte growth factor receptor isoform X1 [K05099; EC 2.7.10.1]
  128326862: fibroblast growth factor [K04358]
  BRAF (128326894): serine/threonine-protein kinase B-raf isoform X1 [K04365; EC 2.7.11.1]
  CACNA1C (128326984): voltage-dependent L-type calcium channel subunit alpha-1C isoform X1 [K04850]
  CACNA2D4 (128326986): voltage-dependent calcium channel subunit alpha-2/delta-4 isoform X1 [K04861]
  RAPGEF2 (128327061): rap guanine nucleotide exchange factor 2 isoform X1 [K08018]
  IRAK4 (128327130): interleukin-1 receptor-associated kinase 4 isoform X1 [K04733; EC 2.7.11.1]
  RAP1B (128327323): ras-related protein Rap-1b isoform X1 [K07836]
  CDC25B (128327329): M-phase inducer phosphatase 2 [K05866; EC 3.1.3.48]
  NTF3 (128327338): neurotrophin-3 isoform X1 [K04356]
  LAMTOR3 (128327511): ragulator complex protein LAMTOR3 [K04370]
  MAPK11 (128327546): mitogen-activated protein kinase 11 isoform X1 [K04441; EC 2.7.11.24]
  MAPK12 (128327605): mitogen-activated protein kinase 12 isoform X1 [K04441; EC 2.7.11.24]
  FGF2 (128327609): fibroblast growth factor 2 [K18497]
  PDGFB (128327634): platelet-derived growth factor subunit B isoform X1 [K17386]
  FGF5 (128327693): fibroblast growth factor 5 isoform X1 [K04358]
  EGF (128327743): pro-epidermal growth factor isoform X1 [K04357]
  MAPK8IP2 (128327849): C-Jun-amino-terminal kinase-interacting protein 2 isoform X1 [K04435]
  FGF20 (128327913): fibroblast growth factor 20 [K04358]
  HGF (128327973): hepatocyte growth factor isoform X1 [K05460]
  CACNG2 (128328047): voltage-dependent calcium channel gamma-2 subunit isoform X1 [K04867]
  IGF1 (128328058): insulin-like growth factor I isoform X1 [K05459]
  KITLG (128328186): kit ligand isoform X1 [K05461]
  PTPRR (128328261): receptor-type tyrosine-protein phosphatase R isoform X1 [K04458; EC 3.1.3.48]
  128328275: LOW QUALITY PROTEIN: guanine nucleotide-binding protein G(I)/G(S)/G(O) subunit gamma-12-like [K04347]
  PDGFRA (128328379): platelet-derived growth factor receptor alpha isoform X1 [K04363; EC 2.7.10.1]
  DUSP6 (128328404): dual specificity protein phosphatase 6 [K21946; EC 3.1.3.16, 3.1.3.48]
  KDR (128328417): vascular endothelial growth factor receptor 2 isoform X1 [K05098; EC 2.7.10.1]
  KIT (128328467): mast/stem cell growth factor receptor Kit isoform X1 [K05091; EC 2.7.10.1]
  VEGFC (128328550): vascular endothelial growth factor C isoform X1 [K05449]
  128328711: tumor necrosis factor receptor superfamily member 16-like [K02583]
  MAP3K8 (128328763): mitogen-activated protein kinase kinase kinase 8 isoform X1 [K04415; EC 2.7.11.25]
  NTF4 (128328846): neurotrophin-4 [K12457]
  AREG (128328878): amphiregulin [K09782]
  128328891: cytosolic phospholipase A2 gamma-like [K16342; EC 3.1.1.4]
  128328892: cytosolic phospholipase A2 gamma-like isoform X1 [K16342; EC 3.1.1.4]
  TGFBR1 (128329030): TGF-beta receptor type-1 [K04674; EC 2.7.11.30]
  ARRB2 (128329055): beta-arrestin-2 isoform X1 [K04439]
  CACNB2 (128329167): voltage-dependent L-type calcium channel subunit beta-2 isoform X1 [K04863]
  128329184: C-crk adapter molecule crk [K04438]
  EREG (128329277): proepiregulin isoform X1 [K09784]
  PRKCG (128329341): protein kinase C gamma type isoform X1 [K19663; EC 2.7.11.13]
  RRAS (128329378): ras-related protein R-Ras [K07830]
  EGFR (128329427): epidermal growth factor receptor isoform X1 [K04361; EC 2.7.10.1]
  MAPK7 (128329763): mitogen-activated protein kinase 7 isoform X1 [K04464; EC 2.7.11.24]
  TGFB3 (128330226): transforming growth factor beta-3 proprotein isoform X1 [K13377]
  128330371: GTPase HRas-like isoform X1 [K07827]
  TGFBR2 (128330376): TGF-beta receptor type-2 isoform X1 [K04388; EC 2.7.11.30]
  PPM1A (128330406): protein phosphatase 1A [K04457; EC 3.1.3.16]
  CACNB1 (128330409): voltage-dependent L-type calcium channel subunit beta-1 isoform X1 [K04862]
  128330410: microtubule-associated protein tau-like isoform X1 [K04380]
  NGFR (128330442): tumor necrosis factor receptor superfamily member 16 [K02583]
  ERBB2 (128330528): receptor tyrosine-protein kinase erbB-2 isoform X1 [K05083; EC 2.7.10.1]
  MRAS (128330575): ras-related protein M-Ras isoform X1 [K07831]
  128330614: serine/threonine-protein kinase NLK2-like [K04468; EC 2.7.11.24]
  TAOK2 (128330637): serine/threonine-protein kinase TAO2 isoform X1 [K04429; EC 2.7.11.1]
  128331404: tumor protein p53 [K04451]
  128331417: tumor protein p53 [K04451]
  MAP3K14 (128331536): mitogen-activated protein kinase kinase kinase 14 [K04466; EC 2.7.11.25]
  DUSP3 (128331588): dual specificity protein phosphatase 3 [K17614; EC 3.1.3.16, 3.1.3.48]
  128331637: cytosolic phospholipase A2 gamma-like [K16342; EC 3.1.1.4]
  MYD88 (128331680): myeloid differentiation primary response protein MyD88 isoform X1 [K04729]
  128331714: mitogen-activated protein kinase kinase kinase 3-like [K04421; EC 2.7.11.25]
  CACNG6 (128331715): voltage-dependent calcium channel gamma-6 subunit isoform X1 [K04871]
  CACNG7 (128331716): voltage-dependent calcium channel gamma-7 subunit [K04872]
  CACNG8 (128331717): voltage-dependent calcium channel gamma-8 subunit [K04873]
  FGF3 (128331898): fibroblast growth factor 3 [K04358]
  MAPK3 (128332006): mitogen-activated protein kinase 3 isoform X1 [K04371; EC 2.7.11.24]
  MAP3K3 (128332060): mitogen-activated protein kinase kinase kinase 3 [K04421; EC 2.7.11.25]
  PLA2G4F (128332070): cytosolic phospholipase A2 zeta isoform X1 [K16342; EC 3.1.1.4]
  128332457: placenta growth factor [K16859]
  MAP3K20 (128332483): mitogen-activated protein kinase kinase kinase 20 isoform X1 [K04424; EC 2.7.11.25]
  MAP3K10 (128332579): mitogen-activated protein kinase kinase kinase 10 isoform X1 [K04418; EC 2.7.11.25]
  AKT2 (128332580): RAC-beta serine/threonine-protein kinase isoform X1 [K04456; EC 2.7.11.1]
  TGFB1 (128332607): transforming growth factor beta-1 proprotein [K13375]
  PTPN5 (128332752): tyrosine-protein phosphatase non-receptor type 5 isoform X1 [K18018; EC 3.1.3.48]
  128332898: heat shock cognate 71 kDa protein-like [K03283]
  128332903: angiopoietin 2 [K05466]
  STMN1 (128332952): stathmin isoform X1 [K04381]
  MAP3K9 (128332987): mitogen-activated protein kinase kinase kinase 9 isoform X1 [K04417; EC 2.7.11.25]
  RELB (128332998): transcription factor RelB isoform X1 [K09253]
  PPM1N (128333061): probable protein phosphatase 1N isoform X1 [K04457; EC 3.1.3.16]
  RASGRP4 (128333087): RAS guanyl-releasing protein 4 [K12363]
  PPP5C (128333100): serine/threonine-protein phosphatase 5 [K04460; EC 3.1.3.16]
  MAP3K6 (128333140): mitogen-activated protein kinase kinase kinase 6 isoform X1 [K04425; EC 2.7.11.25]
  MAP4K1 (128333147): mitogen-activated protein kinase kinase kinase kinase 1 isoform X1 [K04408; EC 2.7.11.1]
  RPS6KA1 (128333174): ribosomal protein S6 kinase alpha-1 isoform X1 [K04373; EC 2.7.11.1]
  DUSP2 (128333498): dual specificity protein phosphatase 2 [K04459; EC 3.1.3.16, 3.1.3.48]
  IKBKB (128333575): inhibitor of nuclear factor kappa-B kinase subunit beta [K07209; EC 2.7.11.10]
  PPP3CC (128333600): serine/threonine-protein phosphatase 2B catalytic subunit gamma isoform isoform X1 [K04348; EC 3.1.3.16]
  HSPA8 (128333731): heat shock cognate 71 kDa protein [K03283]
  FGFR1 (128333755): fibroblast growth factor receptor 1 isoform X1 [K04362; EC 2.7.10.1]
  IL1B (128333860): interleukin-1 beta [K04519]
  RPS6KA5 (128334186): ribosomal protein S6 kinase alpha-5 isoform X1 [K04445; EC 2.7.11.1]
  TRADD (128334239): tumor necrosis factor receptor type 1-associated DEATH domain protein [K03171]
  NFATC3 (128334460): nuclear factor of activated T-cells, cytoplasmic 3 [K17333]
  ATF2 (128334488): cyclic AMP-dependent transcription factor ATF-2 isoform X1 [K04450]
  MAP2K5 (128334701): dual specificity mitogen-activated protein kinase kinase 5 isoform X1 [K04463; EC 2.7.12.2]
  IGF1R (128334748): insulin-like growth factor 1 receptor isoform X1 [K05087; EC 2.7.10.1]
  RASGRP1 (128334803): RAS guanyl-releasing protein 1 isoform X1 [K04350]
  MAP2K1 (128334828): dual specificity mitogen-activated protein kinase kinase 1 isoform X1 [K04368; EC 2.7.12.2]
  RASGRF1 (128334882): ras-specific guanine nucleotide-releasing factor 1 isoform X1 [K04349]
  DUSP8 (128334916): dual specificity protein phosphatase 8 isoform X1 [K04459; EC 3.1.3.16, 3.1.3.48]
  128335058: cytosolic phospholipase A2 delta-like [K16342; EC 3.1.1.4]
  FGF7 (128335153): fibroblast growth factor 7 [K04358]
  FGF16 (128335316): fibroblast growth factor 16 isoform X1 [K04358]
  128335359: vascular endothelial growth factor receptor kdr-like isoform X1 [K05096; EC 2.7.10.1]
  NRK (128335467): nik-related protein kinase isoform X1 [K04407; EC 2.7.11.1]
  RPS6KA6 (128335655): ribosomal protein S6 kinase alpha-6 [K04373; EC 2.7.11.1]
  NF1 (128335855): neurofibromin isoform X1 [K08052]
  TAOK1 (128335859): serine/threonine-protein kinase TAO1 [K04429; EC 2.7.11.1]
  CRK (128335980): adapter molecule crk isoform X1 [K04438]
  HSPB1 (128335983): heat shock protein beta-1 [K04455]
  NLK (128336053): serine/threonine-protein kinase NLK isoform X1 [K04468; EC 2.7.11.24]
  RAC1 (128336396): ras-related C3 botulinum toxin substrate 1 [K04392]
  MAPK8IP3 (128336408): C-Jun-amino-terminal kinase-interacting protein 3 isoform X1 [K04436]
  PRKCB (128336440): protein kinase C beta type isoform X1 [K19662; EC 2.7.11.13]
  GNA12 (128336449): guanine nucleotide-binding protein subunit alpha-12 [K04346]
  MAP2K3 (128336632): dual specificity mitogen-activated protein kinase kinase 3 isoform X1 [K04432; EC 2.7.12.2]
  CACNA1H (128336644): voltage-dependent T-type calcium channel subunit alpha-1H isoform X1 [K04855]
  PDGFA (128336685): platelet-derived growth factor subunit A isoform X1 [K04359]
  CACNG3 (128336712): voltage-dependent calcium channel gamma-3 subunit isoform X1 [K04868]
  128336909: transforming growth factor beta-2 [K13376]
  EFNA3 (128337031): ephrin-A3 isoform X1 [K05462]
  EFNA4 (128337035): ephrin-A4 isoform X1 [K05462]
  EFNA1 (128337036): ephrin-A1 isoform X1 [K05462]
  RPS6KA4 (128337086): ribosomal protein S6 kinase alpha-4 [K16510; EC 2.7.11.1]
  128337151: heat shock 70 kDa protein-like [K03283]
  128337152: heat shock 70 kDa protein II-like [K03283]
  RELA (128337178): transcription factor p65 isoform X1 [K04735]
  RASGRP2 (128337328): RAS guanyl-releasing protein 2 [K12361]
  MAPK8IP1 (128337342): C-Jun-amino-terminal kinase-interacting protein 1 isoform X1 [K04434]
  MAP3K11 (128337353): mitogen-activated protein kinase kinase kinase 11 isoform X1 [K04419; EC 2.7.11.25]
  MAP4K2 (128337465): mitogen-activated protein kinase kinase kinase kinase 2 isoform X1 [K04414; EC 2.7.11.1]
  VEGFB (128337546): vascular endothelial growth factor B isoform X1 [K05448]
  NTRK1 (128337719): high affinity nerve growth factor receptor [K03176; EC 2.7.10.1]
  CRKL (128337824): crk-like protein [K04438]
  MAPKAPK5 (128337837): MAP kinase-activated protein kinase 5 isoform X1 [K04442; EC 2.7.11.1]
  MAPK1 (128337970): mitogen-activated protein kinase 1 [K04371; EC 2.7.11.24]
  TAOK3 (128337983): serine/threonine-protein kinase TAO3 isoform X1 [K04429; EC 2.7.11.1]
  CDC42 (128338410): cell division control protein 42 homolog isoform X1 [K04393]
  EPHA2 (128338681): ephrin type-A receptor 2 [K05103; EC 2.7.10.1]
  TRAF2 (128338845): TNF receptor-associated factor 2 isoform X1 [K03173; EC 2.3.2.27]
  CACNA1B (128338848): voltage-dependent N-type calcium channel subunit alpha-1B isoform X1 [K04849]
  CACNB4 (128338973): voltage-dependent L-type calcium channel subunit beta-4 isoform X1 [K04865]
  AKT1 (128339275): RAC-alpha serine/threonine-protein kinase isoform X1 [K04456; EC 2.7.11.1]
  128339324: cytosolic phospholipase A2 delta-like isoform X1 [K16342; EC 3.1.1.4]
  128339361: cytosolic phospholipase A2 epsilon-like [K16342; EC 3.1.1.4]
  128339410: cytosolic phospholipase A2 epsilon-like isoform X1 [K16342; EC 3.1.1.4]
  ERBB4 (128339448): receptor tyrosine-protein kinase erbB-4 isoform X1 [K05085; EC 2.7.10.1]
  FGF19 (128339589): fibroblast growth factor 19 [K22603]
  IGF2 (128339879): insulin-like growth factor II isoform X1 [K13769]
  PPP3R1 (128339952): calcineurin subunit B type 1 isoform X1 [K06268]
  FGF4 (128340034): fibroblast growth factor 4 [K04358]
  HRAS (128340461): GTPase HRas isoform X1 [K02833]
  ANGPT2 (128340746): angiopoietin-2 isoform X1 [K05466]
  128340804: cytosolic phospholipase A2 epsilon-like isoform X1 [K16342; EC 3.1.1.4]
  128340805: cytosolic phospholipase A2 epsilon-like isoform X1 [K16342; EC 3.1.1.4]
  128340806: cytosolic phospholipase A2 epsilon-like isoform X1 [K16342; EC 3.1.1.4]
  BDNF (128340848): brain-derived neurotrophic factor isoform X1 [K04355]
  FOS (128340943): protein c-Fos [K04379]
  MAX (128341137): protein max isoform X1 [K04453]
  MAP3K7 (128341198): mitogen-activated protein kinase kinase kinase 7 isoform X1 [K04427; EC 2.7.11.25]
  CACNA2D2 (128341561): voltage-dependent calcium channel subunit alpha-2/delta-2 isoform X1 [K04859]
  FGF1 (128341613): fibroblast growth factor 1 isoform X1 [K18496]
  TRAF6 (128341705): TNF receptor-associated factor 6 isoform X1 [K03175; EC 2.3.2.27]
  GADD45B (128341723): growth arrest and DNA damage-inducible protein GADD45 beta [K04402]
  MAP2K4 (128341738): dual specificity mitogen-activated protein kinase kinase 4 isoform X1 [K04430; EC 2.7.12.2]
  128341897: TNF receptor-associated factor 2-like [K03173; EC 2.3.2.27]
  MAP3K5 (128341991): mitogen-activated protein kinase kinase kinase 5 isoform X1 [K04426; EC 2.7.11.25]
  ELK1 (128342121): ETS domain-containing protein Elk-1 isoform X1 [K04375]
  CACNA1D (128342176): voltage-dependent L-type calcium channel subunit alpha-1D isoform X1 [K04851]
  EFNA2 (128342430): ephrin-A2 [K05462]
  GDNF (128342436): glial cell line-derived neurotrophic factor [K05452]
  CACNA1A (128342803): voltage-dependent P/Q-type calcium channel subunit alpha-1A isoform X1 [K04344]
  FGF18 (128342807): fibroblast growth factor 18 isoform X1 [K04358]
  RASGRF2 (128342967): ras-specific guanine nucleotide-releasing factor 2 isoform X1 [K12326]
  128343025: ras-related C3 botulinum toxin substrate 1-like [K04392]
  TAB2 (128343120): TGF-beta-activated kinase 1 and MAP3K7-binding protein 2 [K04404]
  INSR (128343152): insulin receptor [K04527; EC 2.7.10.1]
  JUND (128343163): transcription factor JunD [K04449]
  MAPK9 (128343472): mitogen-activated protein kinase 9 isoform X1 [K04440; EC 2.7.11.24]
  FLNA (128343561): filamin-A isoform X1 [K04437]
  CACNA1F (128343579): voltage-dependent L-type calcium channel subunit alpha-1F isoform X1 [K04853]
  CACNA2D3 (128343856): voltage-dependent calcium channel subunit alpha-2/delta-3 isoform X1 [K04860]
  MEF2C (128344085): myocyte-specific enhancer factor 2C isoform X1 [K04454]
  PRKACA (128344132): cAMP-dependent protein kinase catalytic subunit alpha isoform X1 [K04345; EC 2.7.11.11]
  RAC3 (128344426): ras-related C3 botulinum toxin substrate 3 [K07861]
  ARAF (128344467): serine/threonine-protein kinase A-Raf isoform X1 [K08845; EC 2.7.11.1]
  MAP3K4 (128344573): mitogen-activated protein kinase kinase kinase 4 isoform X1 [K04428; EC 2.7.11.25]
  DDIT3 (128344613): DNA damage-inducible transcript 3 protein isoform X1 [K04452]
  ECSIT (128344689): evolutionarily conserved signaling intermediate in Toll pathway, mitochondrial [K04405]
  MKNK2 (128344938): MAP kinase-interacting serine/threonine-protein kinase 2 [K04372; EC 2.7.11.1]
  RPS6KA2 (128344962): ribosomal protein S6 kinase alpha-2 isoform X1 [K04373; EC 2.7.11.1]
  MAPKAPK3 (128345068): MAP kinase-activated protein kinase 3 [K04444; EC 2.7.11.1]
  MAP2K7 (128345198): dual specificity mitogen-activated protein kinase kinase 7 isoform X1 [K04431; EC 2.7.12.2]
  NR4A1 (128345219): nuclear receptor subfamily 4 group A member 1 isoform X1 [K04465]
  DAXX (128345244): death domain-associated protein 6 isoform X1 [K02308]
  ERBB3 (128345323): receptor tyrosine-protein kinase erbB-3 [K05084; EC 2.7.10.1]
  IKBKG (128345404): NF-kappa-B essential modulator isoform X1 [K07210]
  MAP2K6 (128345438): dual specificity mitogen-activated protein kinase kinase 6 isoform X1 [K04433; EC 2.7.12.2]
  MAP3K12 (128345500): mitogen-activated protein kinase kinase kinase 12 [K04423; EC 2.7.11.25]
  MAP3K2 (128345545): mitogen-activated protein kinase kinase kinase 2 isoform X1 [K04420; EC 2.7.11.25]
  GRB2 (128345559): growth factor receptor-bound protein 2 isoform X1 [K04364]
  IRAK1 (128345644): interleukin-1 receptor-associated kinase 1 isoform X1 [K04730; EC 2.7.11.1]
  CACNA1G (128345666): voltage-dependent T-type calcium channel subunit alpha-1G isoform X1 [K04854]
  EFNA5 (128345700): ephrin-A5 isoform X1 [K05462]
  PRKCA (128345840): protein kinase C alpha type isoform X1 [K02677; EC 2.7.11.13]
  RASA1 (128345853): ras GTPase-activating protein 1 [K04352]
  FLT4 (128345884): vascular endothelial growth factor receptor 3 isoform X1 [K05097; EC 2.7.10.1]
  DUSP4 (128345962): dual specificity protein phosphatase 4 [K04459; EC 3.1.3.16, 3.1.3.48]
  128346024: tumor necrosis factor superfamily, member 2 [K03156]
  128346030: tumor necrosis factor receptor superfamily member 1A-like isoform X1 [K03158]
  MAP2K2 (128346136): dual specificity mitogen-activated protein kinase kinase 2 isoform X1 [K04369; EC 2.7.12.2]
  CACNG4 (128346145): voltage-dependent calcium channel gamma-4 subunit [K04869]
  CACNG1 (128346146): voltage-dependent calcium channel gamma-1 subunit [K04866]
  FGF22 (128346169): fibroblast growth factor 22 [K04358]
  MAP3K21 (128346213): mitogen-activated protein kinase kinase kinase 21 isoform X1 [K17534; EC 2.7.11.25]
  MAP3K1 (128346246): mitogen-activated protein kinase kinase kinase 1 isoform X1 [K04416; EC 2.7.11.25]
  NRTN (128346353): neurturin [K25414]
  RAF1 (128346700): RAF proto-oncogene serine/threonine-protein kinase isoform X1 [K04366; EC 2.7.11.1]
  DUSP9 (128346705): dual specificity protein phosphatase 9 isoform X1 [K18498; EC 3.1.3.16, 3.1.3.48]
  DUSP7 (128346706): dual specificity protein phosphatase 7 [K04459; EC 3.1.3.16, 3.1.3.48]
  FGFR4 (128346848): fibroblast growth factor receptor 4 isoform X1 [K05095; EC 2.7.10.1]
  GADD45G (128347113): growth arrest and DNA damage-inducible protein GADD45 gamma [K04402]
  AKT3 (128347312): RAC-gamma serine/threonine-protein kinase isoform X1 [K04456; EC 2.7.11.1]
  DUSP1 (128347342): dual specificity protein phosphatase 1 [K21278; EC 3.1.3.16, 3.1.3.48]
  CACNG5 (128347407): voltage-dependent calcium channel gamma-5 subunit isoform X1 [K04870]
  128347668: neurofibromin 1 [K08052]
  128347758: TAK1-binding protein 1 [K04403]
  NTRK2 (128347805): BDNF/NT-3 growth factors receptor isoform X1 [K04360; EC 2.7.10.1]
  CACNB3 (128347941): voltage-dependent L-type calcium channel subunit beta-3 isoform X1 [K04864]
  TEK (128347983): angiopoietin-1 receptor [K05121; EC 2.7.10.1]
  PDGFRB (128348139): platelet-derived growth factor receptor beta isoform X1 [K05089; EC 2.7.10.1]
  CSF1R (128348140): macrophage colony-stimulating factor 1 receptor [K05090; EC 2.7.10.1]
  FGF10 (128348168): fibroblast growth factor 10 [K04358]
  RASGRP3 (128348190): ras guanyl-releasing protein 3 isoform X1 [K12362]
  VEGFA (128348637): vascular endothelial growth factor A isoform X1 [K05448]
  RRAS2 (128348881): ras-related protein R-Ras2 isoform X1 [K07830]
  FGF8 (128349162): fibroblast growth factor 8 isoform X1 [K04358]
  FLT1 (128349372): vascular endothelial growth factor receptor 1 isoform X1 [K05096; EC 2.7.10.1]
  MAPK8 (128349526): mitogen-activated protein kinase 8 isoform X1 [K04440; EC 2.7.11.24]
  MAP4K4 (128349751): mitogen-activated protein kinase kinase kinase kinase 4 isoform X1 [K04407; EC 2.7.11.1]
  PPP3CB (128349760): serine/threonine-protein phosphatase 2B catalytic subunit beta isoform isoform X1 [K04348; EC 3.1.3.16]
  RPS6KA3 (128349805): ribosomal protein S6 kinase alpha-3 isoform X1 [K04373; EC 2.7.11.1]
  FGFR2 (128350094): fibroblast growth factor receptor 2 isoform X1 [K05093; EC 2.7.10.1]
  IL1RAP (128350146): interleukin-1 receptor accessory protein isoform X1 [K04723]
  VEGFD (128350167): vascular endothelial growth factor D [K05449]
  FGFR3 (128350194): fibroblast growth factor receptor 3 isoform X1 [K05094; EC 2.7.10.1]
  DUSP10 (128350370): dual specificity protein phosphatase 10 [K20216; EC 3.1.3.16, 3.1.3.48]
  CHUK (128350445): inhibitor of nuclear factor kappa-B kinase subunit alpha isoform X1 [K04467; EC 2.7.11.10]
  TGFB2 (128350566): transforming growth factor beta-2 proprotein [K13376]
  PAK2 (128350795): serine/threonine-protein kinase PAK 2 [K04410; EC 2.7.11.1]
  FLT3 (128350826): receptor-type tyrosine-protein kinase FLT3 [K05092; EC 2.7.10.1]
  128350855: uncharacterized protein LOC128350855 isoform X1 [K04386]
  NFKB2 (128351152): nuclear factor NF-kappa-B p100 subunit [K04469]
  MECOM (128351199): histone-lysine N-methyltransferase MECOM isoform X1 [K04462; EC 2.1.1.367]
  FAS (128351224): tumor necrosis factor receptor superfamily member 6 [K04390]
  PAK1 (128351249): serine/threonine-protein kinase PAK 1 isoform X1 [K04409; EC 2.7.11.1]
  PGF (128351521): placenta growth factor isoform X1 [K16859]
  PDGFD (128351582): platelet-derived growth factor D [K05450]
  DUSP5 (128351712): dual specificity protein phosphatase 5 [K04459; EC 3.1.3.16, 3.1.3.48]
  RET (128351802): proto-oncogene tyrosine-protein kinase receptor Ret isoform X1 [K05126; EC 2.7.10.1]
  PPM1B (128351890): protein phosphatase 1B isoform X1 [K04461; EC 3.1.3.16]
  MAP3K13 (128351911): mitogen-activated protein kinase kinase kinase 13 [K04422; EC 2.7.11.25]
  FGF9 (128351993): fibroblast growth factor 9 [K04358]
  128352414: cytosolic phospholipase A2 beta-like [K16342; EC 3.1.1.4]
  SRF (128352430): serum response factor isoform X1 [K04378]
  RASA2 (128352519): ras GTPase-activating protein 2 [K08053]
  ARRB1 (128352540): beta-arrestin-1 isoform X1 [K04439]
  128352626: cytosolic phospholipase A2 epsilon-like [K16342; EC 3.1.1.4]

Compounds on the reference map, across all species
Calcium cation; Diacylglycerol; Lipopolysaccharide; 3',5'-Cyclic AMP; D-myo-Inositol 1,4,5-trisphosphate

Related pathways
  Phosphatidylinositol signaling system; Cell cycle; p53 signaling pathway; Apoptosis; Wnt signaling pathway
